2885351.3 (emmamglass/ProbioticsAndWomensHealth): Galactose metabolism
Organism: Hominisplanchenecus faecis
12 reactions and 23 genes.
The model file names no subsystems; reactions are grouped by the subsystem or pathway that their identifiers have in BiGG, VMH, KEGG or MetaCyc, so a group may be only a fragment of its pathway.
The model names genes by KEGG entries, such as paef:R50345_09845. These are probably homologs, not this organism's own genes.

- beta-Lactose + H2O <-> beta D-Galactose + ALPHA-D-GLUCOSE in the cytosol. Lactose galactohydrolase (EC 3.2.1.108), encoded by paef:R50345_09845 or tep:TepRe1_0750 or bbf:BBB_0459 or vhl:BME96_15610 or cfus:CYFUS_001907 or alus:STSP2_02529 or cpf:CPF_1474 or erm:EYR00_12600 or bbp:BBPR_0482 or nmk:CHR53_25525.
- Sucrose + H2O <-> D-Fructose + ALPHA-D-GLUCOSE in the cytosol. Sucrose Alpha-Glucohydrolase (EC 3.2.1.10, 3.2.1.20, 3.2.1.26), encoded by bpro:PMF13cell1_02494 or blab:EYS05_04715.
- UDP-glucose <-> UDP-galactose in the cytosol. 4-epimerase (EC 5.1.3.2), encoded by rto:RTO_26890 or mtu:Rv0806c.
- D-Galactose 1-phosphate + UDP-glucose <-> UDP-galactose + Glucose-1-phosphate in the cytosol. UDPglucose:alpha-D-galactose-1-phosphate uridylyltransferase (EC 2.7.7.12), encoded by blab:EYS05_03820.
- UDP-galactose <-> UDP-D-galacto-1,4-furanose in the cytosol. UDP-D-galactopyranose furanomutase (EC 5.4.99.9), encoded by blau:DQQ01_10475.
- D-Tagatose 6-phosphate + ATP <-> D-Tagatose 1,6-biphosphate + ADP + H+ in the cytosol. ATP:D-tagatose-6-phosphate 1-phosphotransferase (EC 2.7.1.11, 2.7.1.144, 2.7.1.56), encoded by blau:DQQ01_04620 or bpro:PMF13cell1_00721 or rob:CK5_35030 or blab:EYS05_01375.
- CTP + D-Tagatose 6-phosphate <-> H+ + CDP + D-Tagatose 1,6-biphosphate in the cytosol. CTP:D-Tagatose 6-phosphate 1-phosphotransferase (EC 2.7.1.11), encoded by rob:CK5_35030.
- ITP + D-Tagatose 6-phosphate <-> H+ + IDP + D-Tagatose 1,6-biphosphate in the cytosol. ITP:D-Tagatose 6-phosphate 1-phosphotransferase (EC 2.7.1.11), encoded by rob:CK5_35030.
- UTP + D-Tagatose 6-phosphate <-> UDP + H+ + D-Tagatose 1,6-biphosphate in the cytosol. UTP:D-Tagatose 6-phosphate 1-phosphotransferase (EC 2.7.1.11), encoded by rob:CK5_35030.
- H2O + O2 + Galactose -> D-Galactonate + H2O2 + H+ in the cytosol. Galactose Oxidase (EC 1.1.3.9), encoded by sgs:AVL59_23935.
- beta-Lactose + Protein N-pros-phosphohistidine <-> Lactose-6-phosphate + Protein histidine in the cytosol. Protein-N(pai)-phosphohistidine:sugar N(pai)-phosphotransferase (EC 2.7.1.69), encoded by scv:A4G25_04595.
- ATP + Galactose <-> ADP + H+ + D-Galactose 1-phosphate in the cytosol. ATP:D-galactose 1-phosphotransferase (EC 2.7.1.6), encoded by csci:HDCHBGLK_01716.